D-ribose degradation in Leucobacter massiliensis

Class: Carbohydrate metabolism. Proteins placed by automatic annotation (unreviewed entries).

Sub-pathway: D-ribose 5-phosphate from beta-D-ribopyranose
Step 2 of 2: ribokinase (EC 2.7.1.15). Genes: rbsK (B4915_10605, A0A2S9QNX7)
  D-ribose + ATP = D-ribose 5-phosphate + ADP + H(+) [RHEA:13697]
